# Etfrf1
Organism: Mus musculus (translated from human by orthology)
Identifier: Q91V16
Protein name: Electron transfer flavoprotein regulatory factor 1

Regulation collected from pathway and interaction resources:
- Binding partners, no direction known: Etfb [HINT, IntAct; PMID 27499296, 33961781]; Etfbl [HINT, IntAct; PMID 27499296, 33961781]